Organism: Panicum virgatum
Source: PlantRegMap (part 2 of 2)

Genes with the motif in their promoter, continued:
Pavir.5NG292700, Pavir.5NG294100, Pavir.5NG295200, Pavir.5NG295800, Pavir.5NG296000, Pavir.5NG296500, Pavir.5NG297300, Pavir.5NG300100, Pavir.5NG301200, Pavir.5NG308300, Pavir.5NG309500, Pavir.5NG310000, Pavir.5NG316900, Pavir.5NG324600, Pavir.5NG344900, Pavir.5NG345200, Pavir.5NG345600, Pavir.5NG346100, Pavir.5NG358300, Pavir.5NG364300, Pavir.5NG373800, Pavir.5NG378000, Pavir.5NG378800, Pavir.5NG379100, Pavir.5NG382900,
Pavir.5NG383600, Pavir.5NG398700, Pavir.5NG400000, Pavir.5NG407700, Pavir.5NG408900, Pavir.5NG410800, Pavir.5NG417300, Pavir.5NG427000, Pavir.5NG427400, Pavir.5NG438600, Pavir.5NG438900, Pavir.5NG440400, Pavir.5NG441700, Pavir.5NG444300, Pavir.5NG447500, Pavir.5NG448600, Pavir.5NG449000, Pavir.5NG452600, Pavir.5NG458400, Pavir.5NG462300, Pavir.5NG466500, Pavir.5NG489500, Pavir.5NG491900, Pavir.5NG493100, Pavir.5NG494600,
Pavir.5NG499800, Pavir.5NG511900, Pavir.5NG515500, Pavir.5NG522300, Pavir.5NG526000, Pavir.5NG527400, Pavir.5NG533300, Pavir.5NG536500, Pavir.5NG537900, Pavir.5NG540400, Pavir.5NG541900, Pavir.5NG548100, Pavir.5NG549300, Pavir.5NG563800, Pavir.5NG566600, Pavir.5NG573500, Pavir.5NG574800, Pavir.5NG578200, Pavir.5NG580300, Pavir.5NG586900, Pavir.5NG595600, Pavir.5NG600700, Pavir.5NG608300, Pavir.5NG613800, Pavir.5NG616300,
Pavir.5NG626300, Pavir.5NG629300, Pavir.5NG636500, Pavir.5NG639700, Pavir.6KG005000, Pavir.6KG005800, Pavir.6KG012900, Pavir.6KG013600, Pavir.6KG015400, Pavir.6KG027000, Pavir.6KG036200, Pavir.6KG039700, Pavir.6KG040300, Pavir.6KG041300, Pavir.6KG057200, Pavir.6KG065300, Pavir.6KG067800, Pavir.6KG070400, Pavir.6KG072200, Pavir.6KG072300, Pavir.6KG077000, Pavir.6KG078300, Pavir.6KG079500, Pavir.6KG079700, Pavir.6KG083900,
Pavir.6KG091200, Pavir.6KG094000, Pavir.6KG095100, Pavir.6KG099000, Pavir.6KG100400, Pavir.6KG118600, Pavir.6KG119200, Pavir.6KG122600, Pavir.6KG125700, Pavir.6KG129500, Pavir.6KG139000, Pavir.6KG145200, Pavir.6KG147300, Pavir.6KG153700, Pavir.6KG155000, Pavir.6KG155300, Pavir.6KG157100, Pavir.6KG158600, Pavir.6KG161800, Pavir.6KG168000, Pavir.6KG170000, Pavir.6KG171300, Pavir.6KG176700, Pavir.6KG180200, Pavir.6KG180300,
Pavir.6KG180600, Pavir.6KG186700, Pavir.6KG199200, Pavir.6KG203300, Pavir.6KG204100, Pavir.6KG206600, Pavir.6KG207100, Pavir.6KG208200, Pavir.6KG214200, Pavir.6KG215100, Pavir.6KG215300, Pavir.6KG218800, Pavir.6KG220100, Pavir.6KG222800, Pavir.6KG225200, Pavir.6KG226000, Pavir.6KG228200, Pavir.6KG238100, Pavir.6KG238500, Pavir.6KG241800, Pavir.6KG243100, Pavir.6KG263200, Pavir.6KG264500, Pavir.6KG273400, Pavir.6KG280500,
Pavir.6KG281700, Pavir.6KG283800, Pavir.6KG289000, Pavir.6KG291800, Pavir.6KG315400, Pavir.6KG320300, Pavir.6KG323000, Pavir.6KG328000, Pavir.6KG332400, Pavir.6KG335900, Pavir.6KG340100, Pavir.6KG341400, Pavir.6KG353400, Pavir.6KG355000, Pavir.6KG360200, Pavir.6KG360400, Pavir.6KG361200, Pavir.6KG386000, Pavir.6KG393800, Pavir.6KG394800, Pavir.6KG408200, Pavir.6KG411700, Pavir.6KG414400, Pavir.6NG005100, Pavir.6NG010800,
Pavir.6NG014800, Pavir.6NG023500, Pavir.6NG024400, Pavir.6NG029700, Pavir.6NG029800, Pavir.6NG031300, Pavir.6NG031700, Pavir.6NG037100, Pavir.6NG039600, Pavir.6NG051400, Pavir.6NG058900, Pavir.6NG059000, Pavir.6NG059400, Pavir.6NG063800, Pavir.6NG069400, Pavir.6NG069600, Pavir.6NG076700, Pavir.6NG081400, Pavir.6NG089100, Pavir.6NG089900, Pavir.6NG091900, Pavir.6NG094500, Pavir.6NG096700, Pavir.6NG098000, Pavir.6NG101500,
Pavir.6NG106500, Pavir.6NG107200, Pavir.6NG110000, Pavir.6NG111100, Pavir.6NG127800, Pavir.6NG130500, Pavir.6NG131600, Pavir.6NG139600, Pavir.6NG139800, Pavir.6NG142000, Pavir.6NG142700, Pavir.6NG150400, Pavir.6NG156600, Pavir.6NG159300, Pavir.6NG170100, Pavir.6NG180800, Pavir.6NG181300, Pavir.6NG181400, Pavir.6NG182100, Pavir.6NG188600, Pavir.6NG190200, Pavir.6NG194300, Pavir.6NG212500, Pavir.6NG213000, Pavir.6NG214400,
Pavir.6NG218600, Pavir.6NG235800, Pavir.6NG250100, Pavir.6NG255500, Pavir.6NG265000, Pavir.6NG273300, Pavir.6NG282300, Pavir.6NG287900, Pavir.6NG290800, Pavir.6NG295000, Pavir.6NG295100, Pavir.6NG299200, Pavir.6NG303200, Pavir.6NG308500, Pavir.6NG309700, Pavir.6NG309800, Pavir.6NG310600, Pavir.6NG312600, Pavir.6NG316400, Pavir.6NG319500, Pavir.6NG319600, Pavir.6NG324500, Pavir.6NG334600, Pavir.6NG337800, Pavir.6NG339900,
Pavir.6NG341800, Pavir.6NG349200, Pavir.6NG349300, Pavir.6NG351200, Pavir.6NG351500, Pavir.6NG358800, Pavir.6NG363600, Pavir.6NG364300, Pavir.6NG368300, Pavir.6NG369400, Pavir.6NG372200, Pavir.7KG001000, Pavir.7KG003600, Pavir.7KG008300, Pavir.7KG011800, Pavir.7KG013100, Pavir.7KG017800, Pavir.7KG018100, Pavir.7KG021600, Pavir.7KG022900, Pavir.7KG023500, Pavir.7KG029200, Pavir.7KG030500, Pavir.7KG039400, Pavir.7KG049100,
Pavir.7KG056400, Pavir.7KG064600, Pavir.7KG071800, Pavir.7KG073000, Pavir.7KG078400, Pavir.7KG080500, Pavir.7KG088300, Pavir.7KG089600, Pavir.7KG096800, Pavir.7KG101100, Pavir.7KG102100, Pavir.7KG103200, Pavir.7KG103800, Pavir.7KG112700, Pavir.7KG118300, Pavir.7KG122000, Pavir.7KG128400, Pavir.7KG138200, Pavir.7KG147600, Pavir.7KG156000, Pavir.7KG178500, Pavir.7KG181300, Pavir.7KG182700, Pavir.7KG183300, Pavir.7KG200800,
Pavir.7KG203100, Pavir.7KG218200, Pavir.7KG221100, Pavir.7KG224200, Pavir.7KG226200, Pavir.7KG228000, Pavir.7KG232800, Pavir.7KG233900, Pavir.7KG234000, Pavir.7KG235000, Pavir.7KG238700, Pavir.7KG238900, Pavir.7KG247900, Pavir.7KG251600, Pavir.7KG255500, Pavir.7KG258600, Pavir.7KG262700, Pavir.7KG267500, Pavir.7KG267600, Pavir.7KG270900, Pavir.7KG271900, Pavir.7KG274600, Pavir.7KG285000, Pavir.7KG288400, Pavir.7KG290500,
Pavir.7KG295200, Pavir.7KG297600, Pavir.7KG297700, Pavir.7KG304100, Pavir.7KG311400, Pavir.7KG312100, Pavir.7KG333200, Pavir.7KG338200, Pavir.7KG339300, Pavir.7KG343500, Pavir.7KG356400, Pavir.7KG357100, Pavir.7KG365700, Pavir.7KG366000, Pavir.7KG367800, Pavir.7KG368300, Pavir.7KG369500, Pavir.7KG371600, Pavir.7KG372000, Pavir.7KG373700, Pavir.7KG374600, Pavir.7KG379600, Pavir.7KG386800, Pavir.7KG392300, Pavir.7KG401300,
Pavir.7KG403800, Pavir.7KG412700, Pavir.7KG413100, Pavir.7KG418000, Pavir.7KG418300, Pavir.7KG427300, Pavir.7KG427800, Pavir.7NG020200, Pavir.7NG028700, Pavir.7NG030500, Pavir.7NG032200, Pavir.7NG044300, Pavir.7NG045200, Pavir.7NG050700, Pavir.7NG058400, Pavir.7NG060000, Pavir.7NG060800, Pavir.7NG063400, Pavir.7NG064000, Pavir.7NG064600, Pavir.7NG065200, Pavir.7NG067600, Pavir.7NG069100, Pavir.7NG071600, Pavir.7NG084400,
Pavir.7NG098300, Pavir.7NG100200, Pavir.7NG101400, Pavir.7NG101900, Pavir.7NG105500, Pavir.7NG108000, Pavir.7NG110000, Pavir.7NG113700, Pavir.7NG118400, Pavir.7NG139000, Pavir.7NG152200, Pavir.7NG161900, Pavir.7NG163500, Pavir.7NG179600, Pavir.7NG185000, Pavir.7NG196000, Pavir.7NG205600, Pavir.7NG211700, Pavir.7NG234900, Pavir.7NG235100, Pavir.7NG241100, Pavir.7NG245500, Pavir.7NG249900, Pavir.7NG265200, Pavir.7NG268200,
Pavir.7NG278100, Pavir.7NG279900, Pavir.7NG280500, Pavir.7NG281400, Pavir.7NG285400, Pavir.7NG297100, Pavir.7NG305200, Pavir.7NG305300, Pavir.7NG321600, Pavir.7NG329700, Pavir.7NG335100, Pavir.7NG340400, Pavir.7NG341100, Pavir.7NG351400, Pavir.7NG351900, Pavir.7NG357900, Pavir.7NG361200, Pavir.7NG362700, Pavir.7NG366600, Pavir.7NG374900, Pavir.7NG386500, Pavir.7NG401200, Pavir.7NG402300, Pavir.7NG402700, Pavir.7NG409300,
Pavir.7NG419600, Pavir.7NG437900, Pavir.7NG439100, Pavir.8KG001300, Pavir.8KG005500, Pavir.8KG006600, Pavir.8KG013900, Pavir.8KG017900, Pavir.8KG018000, Pavir.8KG019100, Pavir.8KG020400, Pavir.8KG026600, Pavir.8KG036700, Pavir.8KG046600, Pavir.8KG054300, Pavir.8KG056900, Pavir.8KG061000, Pavir.8KG062600, Pavir.8KG068300, Pavir.8KG068900, Pavir.8KG083800, Pavir.8KG086300, Pavir.8KG093200, Pavir.8KG096500, Pavir.8KG096700,
Pavir.8KG101000, Pavir.8KG103000, Pavir.8KG105800, Pavir.8KG108200, Pavir.8KG118800, Pavir.8KG120300, Pavir.8KG122100, Pavir.8KG129600, Pavir.8KG129900, Pavir.8KG133900, Pavir.8KG141400, Pavir.8KG141500, Pavir.8KG144500, Pavir.8KG146300, Pavir.8KG150200, Pavir.8KG174700, Pavir.8KG179100, Pavir.8KG185300, Pavir.8KG187100, Pavir.8KG189400, Pavir.8KG190000, Pavir.8KG193300, Pavir.8KG195400, Pavir.8KG198200, Pavir.8KG199200,
Pavir.8KG202700, Pavir.8KG202800, Pavir.8KG207200, Pavir.8KG209100, Pavir.8KG209300, Pavir.8KG209700, Pavir.8KG216200, Pavir.8KG216900, Pavir.8KG232100, Pavir.8KG232200, Pavir.8KG237900, Pavir.8KG240300, Pavir.8KG251200, Pavir.8KG258500, Pavir.8KG269700, Pavir.8KG272400, Pavir.8KG272900, Pavir.8KG278300, Pavir.8KG293200, Pavir.8KG293900, Pavir.8KG296700, Pavir.8KG301200, Pavir.8KG303400, Pavir.8KG304700, Pavir.8KG304900,
Pavir.8KG306600, Pavir.8KG310100, Pavir.8KG311300, Pavir.8KG317900, Pavir.8KG324200, Pavir.8KG325400, Pavir.8KG337400, Pavir.8KG339900, Pavir.8KG350300, Pavir.8KG352300, Pavir.8KG354200, Pavir.8KG360300, Pavir.8KG360600, Pavir.8KG361400, Pavir.8KG361800, Pavir.8KG361900, Pavir.8KG362800, Pavir.8KG363400, Pavir.8KG363700, Pavir.8KG369600, Pavir.8KG376100, Pavir.8KG377200, Pavir.8KG383000, Pavir.8KG385800, Pavir.8KG388000,
Pavir.8KG389000, Pavir.8KG389600, Pavir.8NG007100, Pavir.8NG008300, Pavir.8NG012200, Pavir.8NG014800, Pavir.8NG030200, Pavir.8NG030500, Pavir.8NG046000, Pavir.8NG057700, Pavir.8NG065000, Pavir.8NG065300, Pavir.8NG066100, Pavir.8NG068200, Pavir.8NG069800, Pavir.8NG074500, Pavir.8NG075300, Pavir.8NG076100, Pavir.8NG076300, Pavir.8NG076600, Pavir.8NG088000, Pavir.8NG089600, Pavir.8NG091900, Pavir.8NG092900, Pavir.8NG097500,
Pavir.8NG100900, Pavir.8NG104600, Pavir.8NG107500, Pavir.8NG108800, Pavir.8NG119500, Pavir.8NG122200, Pavir.8NG123000, Pavir.8NG123300, Pavir.8NG126700, Pavir.8NG128900, Pavir.8NG138900, Pavir.8NG147000, Pavir.8NG147400, Pavir.8NG151600, Pavir.8NG155600, Pavir.8NG156700, Pavir.8NG157300, Pavir.8NG162100, Pavir.8NG163400, Pavir.8NG168300, Pavir.8NG171500, Pavir.8NG172200, Pavir.8NG175800, Pavir.8NG176600, Pavir.8NG180300,
Pavir.8NG186200, Pavir.8NG187000, Pavir.8NG188200, Pavir.8NG191800, Pavir.8NG195400, Pavir.8NG195500, Pavir.8NG205500, Pavir.8NG214700, Pavir.8NG215400, Pavir.8NG223700, Pavir.8NG227900, Pavir.8NG232000, Pavir.8NG235900, Pavir.8NG239700, Pavir.8NG240900, Pavir.8NG246100, Pavir.8NG247500, Pavir.8NG248500, Pavir.8NG252300, Pavir.8NG253300, Pavir.8NG253500, Pavir.8NG257500, Pavir.8NG261400, Pavir.8NG262600, Pavir.8NG265400,
Pavir.8NG268100, Pavir.8NG269200, Pavir.8NG269600, Pavir.8NG272300, Pavir.8NG276600, Pavir.8NG285100, Pavir.8NG285600, Pavir.8NG287100, Pavir.8NG293500, Pavir.8NG293700, Pavir.8NG297600, Pavir.8NG298400, Pavir.8NG304600, Pavir.8NG306100, Pavir.8NG307600, Pavir.8NG309500, Pavir.8NG310600, Pavir.8NG317600, Pavir.8NG323100, Pavir.8NG323800, Pavir.8NG326700, Pavir.8NG328500, Pavir.8NG328600, Pavir.8NG328700, Pavir.8NG329800,
Pavir.8NG336900, Pavir.8NG337600, Pavir.8NG337700, Pavir.8NG339800, Pavir.8NG340000, Pavir.8NG340100, Pavir.8NG340800, Pavir.8NG343500, Pavir.8NG345100, Pavir.8NG346200, Pavir.8NG354200, Pavir.9KG004500, Pavir.9KG023600, Pavir.9KG023700, Pavir.9KG024800, Pavir.9KG043300, Pavir.9KG053800, Pavir.9KG055500, Pavir.9KG061400, Pavir.9KG065900, Pavir.9KG067700, Pavir.9KG070000, Pavir.9KG070300, Pavir.9KG073900, Pavir.9KG074000,
Pavir.9KG077700, Pavir.9KG078000, Pavir.9KG078500, Pavir.9KG084300, Pavir.9KG084400, Pavir.9KG085500, Pavir.9KG089400, Pavir.9KG090500, Pavir.9KG112000, Pavir.9KG128300, Pavir.9KG131500, Pavir.9KG141100, Pavir.9KG144100, Pavir.9KG145700, Pavir.9KG151900, Pavir.9KG156600, Pavir.9KG166200, Pavir.9KG169200, Pavir.9KG171800, Pavir.9KG176200, Pavir.9KG183800, Pavir.9KG196700, Pavir.9KG197600, Pavir.9KG197800, Pavir.9KG202300,
Pavir.9KG204300, Pavir.9KG206400, Pavir.9KG207300, Pavir.9KG220200, Pavir.9KG223000, Pavir.9KG224200, Pavir.9KG229500, Pavir.9KG236800, Pavir.9KG237300, Pavir.9KG239700, Pavir.9KG240100, Pavir.9KG249200, Pavir.9KG250400, Pavir.9KG260500, Pavir.9KG264600, Pavir.9KG270400, Pavir.9KG273500, Pavir.9KG277900, Pavir.9KG279900, Pavir.9KG280000, Pavir.9KG285800, Pavir.9KG288200, Pavir.9KG291800, Pavir.9KG296300, Pavir.9KG301000,
Pavir.9KG312200, Pavir.9KG312900, Pavir.9KG314000, Pavir.9KG314500, Pavir.9KG323200, Pavir.9KG336200, Pavir.9KG341600, Pavir.9KG375400, Pavir.9KG377300, Pavir.9KG382600, Pavir.9KG391300, Pavir.9KG403400, Pavir.9KG404100, Pavir.9KG407200, Pavir.9KG407900, Pavir.9KG410200, Pavir.9KG412000, Pavir.9KG413400, Pavir.9KG413800, Pavir.9KG417900, Pavir.9KG422600, Pavir.9KG424200, Pavir.9KG433500, Pavir.9KG449600, Pavir.9KG457000,
Pavir.9KG458800, Pavir.9KG458900, Pavir.9KG465800, Pavir.9KG471100, Pavir.9KG475300, Pavir.9KG475500, Pavir.9KG483000, Pavir.9KG484700, Pavir.9KG489300, Pavir.9KG490000, Pavir.9KG491700, Pavir.9KG493100, Pavir.9KG503100, Pavir.9KG506200, Pavir.9KG510000, Pavir.9KG511200, Pavir.9KG523400, Pavir.9KG531000, Pavir.9KG539900, Pavir.9KG545800, Pavir.9KG550500, Pavir.9KG553200, Pavir.9KG559200, Pavir.9KG566300, Pavir.9KG568500,
Pavir.9KG573300, Pavir.9KG575700, Pavir.9KG594000, Pavir.9KG600300, Pavir.9KG606300, Pavir.9KG612300, Pavir.9KG617000, Pavir.9KG619400, Pavir.9KG621400, Pavir.9KG633000, Pavir.9KG642800, Pavir.9KG648400, Pavir.9KG650700, Pavir.9NG017800, Pavir.9NG029800, Pavir.9NG035500, Pavir.9NG038800, Pavir.9NG044500, Pavir.9NG049300, Pavir.9NG053700, Pavir.9NG054300, Pavir.9NG071000, Pavir.9NG074200, Pavir.9NG081100, Pavir.9NG081200,
Pavir.9NG087300, Pavir.9NG089000, Pavir.9NG091700, Pavir.9NG099600, Pavir.9NG100700, Pavir.9NG103100, Pavir.9NG104100, Pavir.9NG106100, Pavir.9NG109100, Pavir.9NG113800, Pavir.9NG123700, Pavir.9NG132600, Pavir.9NG140700, Pavir.9NG141100, Pavir.9NG144600, Pavir.9NG158100, Pavir.9NG163500, Pavir.9NG177600, Pavir.9NG189500, Pavir.9NG198300, Pavir.9NG200500, Pavir.9NG201400, Pavir.9NG204100, Pavir.9NG204800, Pavir.9NG205400,
Pavir.9NG210900, Pavir.9NG215800, Pavir.9NG217200, Pavir.9NG223300, Pavir.9NG224400, Pavir.9NG226700, Pavir.9NG226800, Pavir.9NG229700, Pavir.9NG238300, Pavir.9NG251500, Pavir.9NG268900, Pavir.9NG270400, Pavir.9NG280400, Pavir.9NG282400, Pavir.9NG283500, Pavir.9NG289400, Pavir.9NG295700, Pavir.9NG296700, Pavir.9NG298400, Pavir.9NG298700, Pavir.9NG300200, Pavir.9NG312100, Pavir.9NG312700, Pavir.9NG319500, Pavir.9NG322600,
Pavir.9NG323800, Pavir.9NG325700, Pavir.9NG331100, Pavir.9NG336400, Pavir.9NG338300, Pavir.9NG348700, Pavir.9NG348800, Pavir.9NG349200, Pavir.9NG359100, Pavir.9NG361800, Pavir.9NG361900, Pavir.9NG364600, Pavir.9NG368900, Pavir.9NG369000, Pavir.9NG370100, Pavir.9NG370500, Pavir.9NG371400, Pavir.9NG376200, Pavir.9NG378000, Pavir.9NG381800, Pavir.9NG384000, Pavir.9NG399500, Pavir.9NG402500, Pavir.9NG403000, Pavir.9NG407900,
Pavir.9NG408000, Pavir.9NG410400, Pavir.9NG415000, Pavir.9NG416700, Pavir.9NG417400, Pavir.9NG422300, Pavir.9NG422900, Pavir.9NG423400, Pavir.9NG427200, Pavir.9NG429200, Pavir.9NG430200, Pavir.9NG430800, Pavir.9NG442800, Pavir.9NG443300, Pavir.9NG444500, Pavir.9NG456200, Pavir.9NG457600, Pavir.9NG464200, Pavir.9NG470700, Pavir.9NG481700, Pavir.9NG489800, Pavir.9NG489900, Pavir.9NG499500, Pavir.9NG505600, Pavir.9NG509500,
Pavir.9NG514100, Pavir.9NG516100, Pavir.9NG516800, Pavir.9NG517800, Pavir.9NG523100, Pavir.9NG526100, Pavir.9NG535900, Pavir.9NG537000, Pavir.9NG537900, Pavir.9NG548900, Pavir.9NG555300, Pavir.9NG559800, Pavir.9NG560800, Pavir.9NG569800, Pavir.9NG571500, Pavir.9NG577500, Pavir.9NG578600, Pavir.9NG591200, Pavir.9NG597800, Pavir.9NG603000, Pavir.9NG603900, Pavir.9NG605400, Pavir.9NG606300, Pavir.9NG606500, Pavir.9NG607600,
Pavir.9NG609300, Pavir.9NG613200, Pavir.9NG618100, Pavir.9NG623800, Pavir.9NG624400, Pavir.9NG624500, Pavir.9NG625700, Pavir.9NG646700, Pavir.9NG653500, Pavir.9NG658800, Pavir.9NG660900, Pavir.9NG663000, Pavir.9NG668800, Pavir.9NG670600, Pavir.9NG670700, Pavir.9NG677300, Pavir.9NG678600, Pavir.9NG680900, Pavir.9NG683200, Pavir.9NG686000, Pavir.9NG691200, Pavir.9NG693100, Pavir.9NG697700, Pavir.9NG707600, Pavir.9NG707900,
Pavir.9NG721000, Pavir.9NG722800, Pavir.9NG727000, Pavir.9NG728700, Pavir.9NG729300, Pavir.9NG730500, Pavir.9NG751200, Pavir.9NG754400, Pavir.9NG764100, Pavir.9NG765800, Pavir.9NG767600, Pavir.9NG771100, Pavir.9NG775700, Pavir.9NG786400, Pavir.9NG787800, Pavir.9NG789900, Pavir.9NG791000, Pavir.9NG808900, Pavir.9NG810700, Pavir.9NG810800, Pavir.9NG814900, Pavir.9NG815600, Pavir.9NG818800, Pavir.9NG822200, Pavir.9NG825700,
Pavir.9NG829000, Pavir.9NG835300, Pavir.9NG835700, Pavir.9NG836200, Pavir.9NG837300, Pavir.9NG840900, Pavir.9NG843800, Pavir.9NG844700, Pavir.9NG848400, Pavir.9NG855300, Pavir.9NG855600, Pavir.J009800, Pavir.J010800, Pavir.J012100, Pavir.J015900, Pavir.J019500, Pavir.J022200, Pavir.J024500, Pavir.J034500, Pavir.J051100, Pavir.J053600, Pavir.J054100, Pavir.J059600, Pavir.J059800, Pavir.J061300,
Pavir.J064700, Pavir.J081100, Pavir.J091700, Pavir.J094900, Pavir.J100600, Pavir.J109500, Pavir.J111900, Pavir.J115300, Pavir.J127100, Pavir.J131500, Pavir.J135500, Pavir.J142000, Pavir.J144000, Pavir.J152200, Pavir.J155800, Pavir.J174000, Pavir.J188700, Pavir.J208000, Pavir.J209400, Pavir.J210300, Pavir.J211200, Pavir.J211500, Pavir.J211900, Pavir.J214300, Pavir.J214400,
Pavir.J224500, Pavir.J235100, Pavir.J241800, Pavir.J250000, Pavir.J252800, Pavir.J255300, Pavir.J261300, Pavir.J269400, Pavir.J275000, Pavir.J281600, Pavir.J289700, Pavir.J289800, Pavir.J289900, Pavir.J290100, Pavir.J291800, Pavir.J298100, Pavir.J305200, Pavir.J305800, Pavir.J310800, Pavir.J312500, Pavir.J312900, Pavir.J324800, Pavir.J325300, Pavir.J338700, Pavir.J347000,
Pavir.J350500, Pavir.J360100, Pavir.J364000, Pavir.J367300, Pavir.J370300, Pavir.J371600, Pavir.J376400, Pavir.J381600, Pavir.J384100, Pavir.J387400, Pavir.J406600, Pavir.J407500, Pavir.J421700, Pavir.J422500, Pavir.J431200, Pavir.J439700, Pavir.J456100, Pavir.J464000, Pavir.J468200, Pavir.J475100, Pavir.J496000, Pavir.J496100, Pavir.J499500, Pavir.J512200, Pavir.J515100,
Pavir.J524100, Pavir.J531000, Pavir.J535900, Pavir.J536300, Pavir.J545500, Pavir.J555200, Pavir.J559700, Pavir.J561000, Pavir.J573300, Pavir.J582300, Pavir.J587200, Pavir.J591400, Pavir.J597100, Pavir.J609900, Pavir.J610600, Pavir.J630500, Pavir.J645100, Pavir.J645900, Pavir.J647500, Pavir.J655400, Pavir.J676100, Pavir.J684900, Pavir.J689300, Pavir.J697100, Pavir.J698400,
Pavir.J709500, Pavir.J709600, Pavir.J732200, Pavir.J740400, Pavir.J750600, Pavir.J762800, Pavir.J763500, Pavir.J764600, Pavir.J765500, Pavir.J766000, Pavir.J777300, Pavir.J787600

Regulon: Pavir.4KG364200 targets
